# External stimuli response > temperature > sensing and signalling > thermomorphogenesis regulation

Organism: Chenopodium quinoa
Source: MapMan bin assignment (MapMan store resource 546)

External stimuli response > temperature > sensing and signalling > thermomorphogenesis regulation > MAP4K-type protein kinase (TOT3) (1):
aur62041259-ra

External stimuli response > temperature > sensing and signalling > thermomorphogenesis regulation > MAP4K-type accessory protein kinase (TOI4/5) (2):
aur62007046-ra aur62019910-ra

Identifier: 26.4.1.4
Parent bin: External stimuli response > temperature > sensing and signalling
Child terms with annotated genes: External stimuli response > temperature > sensing and signalling > thermomorphogenesis regulation > MAP4K-type protein kinase (TOT3) (1); External stimuli response > temperature > sensing and signalling > thermomorphogenesis regulation > MAP4K-type accessory protein kinase (TOI4/5) (2)
